Isopentenyl diphosphate biosynthesis via DXP pathway in Sulfurimonas denitrificans DSM 1251

Class: Isoprenoid biosynthesis. Proteins placed by automatic annotation (unreviewed entries).

Sub-pathway: isopentenyl diphosphate from 1-deoxy-D-xylulose 5-phosphate
Step 1 of 6: 1-deoxy-D-xylulose-5-phosphate reductoisomerase (EC 1.1.1.267). Genes: dxr (Suden_0126, Q30UC4)
  2-C-methyl-D-erythritol 4-phosphate + NADP(+) = 1-deoxy-D-xylulose 5-phosphate + NADPH + H(+) [RHEA:13717]
